2838238.5 (emmamglass/PATHGENN): Porphyrin and chlorophyll metabolism
Organism: Leptospira sp. mild_001
45 reactions and 47 genes.
The model file names no subsystems; reactions are grouped by the subsystem or pathway that their identifiers have in BiGG, VMH, KEGG or MetaCyc, so a group may be only a fragment of its pathway.
Identifiers like prm:EW15_1629 are KEGG genes, often of other species, which seem to stand in for this genome's matching genes.

1. RXN-5285 (rxn28309_c), EC 1.3.1.33
   Divinylprotochlorophyllide + NADPH + H+ <=> Divinyl chlorophyllide a + NADP  (cytosol)
   Genes: prm:EW15_1629

2. Chlorophyllide-a:NADP+ 7,8-oxidoreductase (rxn02716_c), EC 1.3.1.33
   Chlorophyllide + NADP <=> Protochlorophyllide + NADPH + H+  (cytosol)
   Genes: prm:EW15_1629

3. CobT (rxn38087_c), EC 2.4.2.21
   Dimethylbenzimidazole + Nicotinate ribonucleotide <=> Niacin + alpha-Ribazole 5'-phosphate + H+  (cytosol)
   Genes: lil:LA_4204

4. alpha-ribazole 5-phosphate phosphatase (rxn03150_c), EC 3.1.3.73
   H2O + alpha-Ribazole 5'-phosphate => alpha-Ribazole + Phosphate  (cytosol)
   Genes: ccj:UL81_08255 or lil:LA_4206

5. Cobs (rxn19322_c), EC 2.7.8.26
   Adenosylcobinamide-GDP + alpha-Ribazole <=> H+ + GMP + Calomide  (cytosol)
   Genes: lil:LA_4205

6. Atp:Cob(I)Alamin Co-Beta-Adenosyltransferase (rxn08194_c), EC 2.5.1.17
   Cbl + ATP <=> Calomide + Triphosphate  (cytosol)
   Genes: tto:Thethe_02117 or lil:LA_2415 or lil:LB_155

7. ATP:cobinamide Cobeta-adenosyltransferase (rxn05029_c), EC 2.5.1.17
   Cobinamide + ATP <=> Adenosyl cobinamide + Triphosphate  (cytosol)
   Genes: tto:Thethe_02117 or lil:LA_2415 or lil:LB_155

8. ATP:cob(I)yrinic acid-a,c-diamide Cobeta-adenosyltransferase (rxn03535_c), EC 2.5.1.17
   Cob(I)yrinate diamide + ATP <=> Adenosyl cobyrinate diamide + Triphosphate  (cytosol)
   Genes: tto:Thethe_02117 or lil:LA_2415 or lil:LB_155

9. adenosylcobyric acid synthase (glutamine-hydrolysing) (rxn03540_c), EC 6.3.5.10
   4 H2O + 4 ATP + 4 L-Glutamine + Adenosyl cobyrinate diamide <=> Adenosylcobyric acid + 4 ADP + 4 Phosphate + 4 L-Glutamate + 4 H+  (cytosol)
   Genes: lil:LB_151

10. Cobyrinate:L-Glutamine Amido-Ligase (Adp-Forming) (rxn06979_c), EC 6.3.5.11
   Cobyrinate + 2 H2O + 2 ATP + 2 L-Glutamine <=> 2 ADP + 2 Phosphate + 2 L-Glutamate + 2 H+ + Cob(II)yrinate diamide  (cytosol)
   Genes: lic:LIC_20124

11. rxn06887 (rxn06887_c), EC 6.3.5.9
   Hydrogenobyrinate + 2 H2O + 2 ATP + 2 L-Glutamine <=> 2 ADP + 2 Phosphate + 2 L-Glutamate + 2 H+ + Hydrogenobyrinate diamide  (cytosol)
   Genes: lic:LIC_20124

12. Hydrogenobyrinic-Acid-A,C-Diamide:Cobalt Cobalt-Ligase (Adp-Forming) (rxn10476_c), EC 6.6.1.2
   Co2+ + Hydrogenobyrinate diamide + H2O + ATP <=> Cob(II)yrinate diamide + ADP + Phosphate + 5 H+  (cytosol)
   Genes: deu:DBW_0325

13. Adenosylcobinamide-Phosphate Synthase (rxn24142_c), EC 6.3.1.10
   (R)-1-Aminopropan-2-yl phosphate + Adenosylcobyric acid + ATP <=> Adenosyl cobinamide phosphate + ADP + Phosphate + H+  (cytosol)
   Genes: lil:LB_150

14. rxn04413 (rxn04413_c), EC 2.7.1.156
   GTP + Adenosyl cobinamide <=> GDP + H+ + Adenosyl cobinamide phosphate  (cytosol)
   Genes: lil:LB_152

15. Adenosyl cobinamide phosphate guanyltransferase (rxn03537_c), EC 2.7.7.62
   GTP + Adenosyl cobinamide phosphate <=> Adenosylcobinamide-GDP + PPi  (cytosol)
   Genes: lil:LB_152

16. Adenosyl cobinamide kinase (rxn03536_c), EC 2.7.1.156
   Adenosyl cobinamide + ATP <=> Adenosyl cobinamide phosphate + ADP + H+  (cytosol)
   Genes: lil:LB_152

17. adenosylcobyric acid:(R)-1-aminopropan-2-ol ligase (ADP-forming) (rxn05054_c), EC 6.3.1.10
   1-Aminopropan-2-ol + ATP + Adenosylcobyric acid <=> ADP + Phosphate + H+ + Adenosyl cobinamide  (cytosol)
   Genes: lil:LB_150

18. adenosylcobinamide amidohydrolase (rxn03541_c), EC 3.5.1.90
   1-Aminopropan-2-ol + Adenosylcobyric acid <=> H2O + Adenosyl cobinamide  (cytosol)
   Genes: fnf:BSQ88_02390

19. precorrin-8X methylmutase (rxn04052_c), EC 5.4.1.2, 5.4.99.60
   Cobalt-precorrin 8 <=> H+ + Cobyrinate  (cytosol)
   Genes: lic:LIC_20131

20. S-Adenosyl-L-methionine:precorrin-3B C17-methyltransferase (rxn03513_c), EC 2.1.1.131
   Precorrin 3B + S-Adenosyl-L-methionine <=> Precorrin 4 + S-Adenosyl-homocysteine + 2 H+  (cytosol)
   Genes: ful:C4N20_15045 or lis:LIL_20138

21. precorrin-3B C17-methyltransferase (rxn04047_c), EC 2.1.1.131
   Cobalt-precorrin 3 + S-Adenosyl-L-methionine <=> Cobalt-precorrin 4 + S-Adenosyl-homocysteine + H+  (cytosol)
   Genes: ful:C4N20_15045 or lis:LIL_20138

22. S-Adenosyl-L-Methionine:Cobalt-Precorrin-5B (C1)-Methyltransferase (rxn07587_c), EC 2.1.1.195
   S-Adenosyl-L-methionine + Cobalt-precorrin 5B <=> Cobalt-precorrin 6 + S-Adenosyl-homocysteine + H+  (cytosol)
   Genes: pth:PTH_0951 or lic:LIC_20132

23. S-Adenosyl-L-methionine:precorrin-4 C20-methyltransferase (rxn02775_c), EC 2.1.1.130
   Precorrin 2 + S-Adenosyl-L-methionine <=> Precorrin 3A + S-Adenosyl-homocysteine + H+  (cytosol)
   Genes: lic:LIC_20129

24. S-adenosyl-L-methionine:cobalt-factor-II C20-methyltransferase (rxn14270_c), EC 2.1.1.151
   S-Adenosyl-L-methionine + Cobalt-precorrin 2 <=> Cobalt-factor III + S-Adenosyl-homocysteine + H+  (cytosol)
   Genes: lic:LIC_20129

25. S-adenosyl-L-methionine:precorrin-4 C11 methyltransferase (rxn03514_c), EC 2.1.1.133
   S-Adenosyl-L-methionine + Precorrin 4 <=> Precorrin 5 + S-Adenosyl-homocysteine + H+  (cytosol)
   Genes: lil:LB_156

26. Precorrin-4 C11-Methyltransferase (rxn30072_c), EC 2.1.1.133
   S-Adenosyl-L-methionine + Cobalt-precorrin 4 <=> S-Adenosyl-homocysteine + Cobalt-precorrin 5  (cytosol)
   Genes: lil:LB_156

27. S-Adenosyl-L-Methionine:1-Precorrin-6Y C5,15-Methyltransferase (C-12-Decarboxylating) (rxn03491_c), EC 2.1.1.132
   Precorrin 6B + 2 S-Adenosyl-L-methionine <=> Precorrin 8 + CO2 + 2 S-Adenosyl-homocysteine + 2 H+  (cytosol)
   Genes: lic:LIC_20130

28. Uroporphyrinogen Methyltransferase (rxn35413_c), EC 2.1.1.107
   2 S-Adenosyl-L-methionine + UroporphyrinogenIII <=> 2 S-Adenosyl-homocysteine + H+ + Precorrin 2  (cytosol)
   Genes: lis:LIL_13474

29. S-Adenosyl-L-methionine:uroporphyrin-III C-methyltransferase (rxn02774_c), EC 1.3.1.76
   NAD + Precorrin 2 <=> NADH + 2 H+ + Sirohydrochlorin  (cytosol)
   Genes: lis:LIL_13473

30. Anaerobic Cobalt Chelatase (rxn37661_c), EC 4.99.1.3
   Sirohydrochlorin + Co2+ <=> Cobalt-precorrin 2 + 2 H+  (cytosol)
   Genes: lbj:LBJ_4177 or kal:KALB_1452 or cfus:CYFUS_006241

31. Sirohydrochlorin Ferrochelatase (rxn28987_c), EC 4.99.1.4
   Sirohydrochlorin + Fe2+ <=> Siroheme + 2 H+  (cytosol)
   Genes: lis:LIL_13473

32. Precorrin 8X 11,12-methylmutase (rxn03512_c), EC 5.4.1.2, 5.4.99.61
   Precorrin 8 + 3 H+ <=> Hydrogenobyrinate  (cytosol)
   Genes: lic:LIC_20131

33. Cobalt-Precorrin5A Hydrolase (rxn30256_c), EC 3.7.1.12
   Cobalt-precorrin 5 + H2O <=> Acetaldehyde + Cobalt-precorrin 5B + H+  (cytosol)
   Genes: lil:LB_158

34. (S)-4-Amino-5-oxopentanoate 4,5-aminomutase (rxn38136_c), EC 5.4.3.8
   L-Glutamate1-semialdehyde <=> 5-Aminolevulinate  (cytosol)
   Genes: lis:LIL_11808 or tho:SP60_02220 or lis:LIL_12299 or lis:LIL_20010 or apre:CNX65_15855 or tee:Tel_08575

35. 5-Aminolevulinate hydro-lyase(adding 5-aminolevulinate and (rxn28081_c), EC 4.2.1.24
   2 5-Aminolevulinate => Porphobilinogen + 2 H2O + H+  (cytosol)
   Genes: lic:LIC_20010

36. (4-[2-carboxyethyl]-3-[carboxymethyl]pyrrol-2-yl)methyltransferase (hydrolysing) (rxn30743_c), EC 2.5.1.61, 4.3.1.8
   H2O + 4 Porphobilinogen => 4 NH3 + Hydroxymethylbilane  (cytosol)
   Genes: lil:LB_011

37. Hydroxymethylbilane hydro-lyase(cyclizing) (rxn31104_c), EC 4.2.1.75
   Hydroxymethylbilane <=> UroporphyrinogenIII + H2O  (cytosol)
   Genes: ial:IALB_0540

38. Uroporphyrinogen Iii Decarboxylase (rxn27432_c), EC 4.1.1.37
   4 H+ + UroporphyrinogenIII => 4 CO2 + CoproporphyrinogenIII  (cytosol)
   Genes: lil:LB_016

39. Coproporphyrinogen-Iii:S-Adenosyl-L-Methionine Oxidoreductase(Decarboxylating) (rxn32318_c), EC 1.3.98.3, 1.3.99.22
   2 S-Adenosyl-L-methionine + CoproporphyrinogenIII <=> 2 L-Methionine + ProtoporphyrinogenIX + 2 5'-Deoxyadenosine + 2 CO2  (cytosol)
   Genes: lis:LIL_20014 or fnf:BSQ88_05960

40. Protoporphyrinogen Oxidase (Ppox) (rxn31241_c), EC 1.3.3.4
   3 O2 + 2 ProtoporphyrinogenIX <=> 6 H2O + 2 Protoporphyrin  (cytosol)
   Genes: lil:LB_020

41. Magnesium-protoporphyrin IX chelatase (rxn38539_c), EC 6.6.1.1
   Mg + Protoporphyrin + H2O + ATP <=> Mg-protoporphyrin IX + ADP + Phosphate + 3 H+  (cytosol)
   Genes: mka:MK0192 or tpz:Tph_c17350 or paut:Pdca_14000

42. FCLT (rxn30378_c), EC 4.99.1.1
   Protoporphyrin + Fe2+ <=> Heme + 2 H+  (cytosol)
   Genes: lis:LIL_20018

43. Heme O Biosynthesis (rxn38143_c), EC 2.5.1.-
   Heme + Farnesyldiphosphate + H2O <=> hemeO + PPi + H+  (cytosol)
   Genes: lil:LA_0237

44. RXN-10642 (rxn35415_c), EC 4.1.1.37
   UroporphyrinogenI + 4 H+ => CoproporphyrinogenI + 4 CO2  (cytosol)
   Genes: lil:LB_016

45. Ferroxidase, Iron Ii:Oxygen Oxidoreductase (rxn31826_c), EC 1.16.3.1
   4 Fe2+ + O2 + 4 H+ <=> 4 fe3 + 2 H2O  (cytosol)
   Genes: lil:LA_2690

Genes: prm:EW15_1629, lil:LA_0237, lis:LIL_20014, fnf:BSQ88_05960, deu:DBW_0325, lil:LA_4204, lil:LB_158, lic:LIC_20124, lic:LIC_20131, ful:C4N20_15045, lis:LIL_20138, mka:MK0192, tpz:Tph_c17350, paut:Pdca_14000, ial:IALB_0540, lbj:LBJ_4177, kal:KALB_1452, cfus:CYFUS_006241, ccj:UL81_08255, lil:LA_4206, lis:LIL_11808, tho:SP60_02220, lis:LIL_12299, lis:LIL_20010, apre:CNX65_15855, tee:Tel_08575, pth:PTH_0951, lic:LIC_20132, tto:Thethe_02117, lil:LA_2415, lil:LB_155, lil:LB_016, lil:LA_4205, lic:LIC_20010, lil:LB_150, lil:LB_020, lil:LA_2690, fnf:BSQ88_02390, lil:LB_011, lis:LIL_20018, lic:LIC_20129, lil:LB_156, lic:LIC_20130, lis:LIL_13474, lis:LIL_13473, lil:LB_152, lil:LB_151